A KEGG organism pathway
Organism: Rhinopithecus bieti (black snub-nosed monkey) (Eukaryotes > Animals > Mammals > Primates)
Projected from a reference pathway through KEGG orthologs, so not all of it need apply to this organism.

Interactions and regulation (reference wiring, genes placed by orthology):
  Key: -> activation, -| inhibition, => induced expression, =| repressed expression, --- binding, -+- dissociation, ..> indirect effect, -/- lost interaction, ... state change.
  SHH -| PTCH1
  TP53 -/- CDKN1A; GADD45G/GADD45A/GADD45B; BAX; BAK1; DDB2; POLK
  SMO -> SUFU
  SUFU -/- GLI1/GLI2/GLI3
  GLI1/GLI2/GLI3 => BMP2/108525104 [BMP2]/108513693 [BMP4]; HHIP; GLI1; PTCH1/PTCH2; WNT2B group (WNT2B, WNT2, WNT3A, WNT3, WNT4, WNT5A, WNT5B, WNT6, WNT7A, WNT7B, WNT8A, WNT8B, WNT9A, WNT9B, WNT10B, WNT10A, WNT11, WNT16, WNT1)
  WNT2B group -> FZD2 group (FZD2, FZD3, FZD4, FZD5, FZD6, FZD7, FZD1, FZD10, FZD9, 108525086 [FZD5_8], 108525869 [FZD1_7])
  FZD2 group -> DVL2/DVL3/108522287 [DVL]
  DVL2/DVL3/108522287 [DVL] -| GSK3B
  GSK3B -| CTNNB1
  CTNNB1 -> TCF7 group (TCF7, TCF7L1, TCF7L2, LEF1)
  KIF7 --- SUFU

Genes:
  TP53 (108514363): cellular tumor antigen p53 isoform X1 [K04451]
  CDKN1A (108528336): LOW QUALITY PROTEIN: cyclin-dependent kinase inhibitor 1 [K06625]
  GADD45G (108538612): growth arrest and DNA damage-inducible protein GADD45 gamma [K04402]
  GADD45A (108532870): growth arrest and DNA damage-inducible protein GADD45 alpha [K04402]
  GADD45B (108531451): growth arrest and DNA damage-inducible protein GADD45 beta [K04402]
  BAX (108523624): apoptosis regulator BAX isoform X1 [K02159]
  BAK1 (108516259): bcl-2 homologous antagonist/killer [K14021]
  DDB2 (108521962): DNA damage-binding protein 2 [K10140]
  POLK (108513078): LOW QUALITY PROTEIN: DNA polymerase kappa [K03511; EC 2.7.7.7]
  SHH (108520988): sonic hedgehog protein [K11988]
  PTCH1 (108529288): LOW QUALITY PROTEIN: protein patched homolog 1 [K06225]
  SMO (108544876): smoothened homolog isoform X1 [K06226]
  KIF7 (108521414): kinesin-like protein KIF7 isoform X1 [K18806]
  SUFU (108515088): LOW QUALITY PROTEIN: suppressor of fused homolog [K06229]
  GLI1 (108519687): zinc finger protein GLI1 [K16797]
  GLI2 (108542113): zinc finger protein GLI2 isoform X1 [K16798]
  GLI3 (108526558): LOW QUALITY PROTEIN: transcriptional activator GLI3 [K06230]
  BMP2 (108533001): LOW QUALITY PROTEIN: bone morphogenetic protein 2 [K21283]
  108525104: bone morphogenetic protein 2 [K21283]
  108513693: bone morphogenetic protein 4 [K04662]
  HHIP (108521862): hedgehog-interacting protein isoform X1 [K06231]
  PTCH2 (108535602): LOW QUALITY PROTEIN: protein patched homolog 2 [K11101]
  WNT1 (108543922): proto-oncogene Wnt-1 [K03209]
  WNT2B (108528095): protein Wnt-2b [K00182]
  WNT2 (108526536): protein Wnt-2 [K00182]
  WNT3A (108536790): protein Wnt-3a [K00312]
  WNT3 (108529362): proto-oncogene Wnt-3 [K00312]
  WNT4 (108538467): LOW QUALITY PROTEIN: protein Wnt-4 [K00408]
  WNT5A (108543619): protein Wnt-5a isoform X1 [K00444]
  WNT5B (108522823): protein Wnt-5b isoform X1 [K00444]
  WNT6 (108518481): protein Wnt-6 [K00445]
  WNT7A (108544845): protein Wnt-7a [K00572]
  WNT7B (108514489): protein Wnt-7b [K00572]
  WNT8A (108527856): protein Wnt-8a isoform X1 [K00714]
  WNT8B (108535264): protein Wnt-8b isoform X1 [K00714]
  WNT9A (108536803): protein Wnt-9a [K01064]
  WNT9B (108529352): protein Wnt-9b [K01064]
  WNT10B (108543904): protein Wnt-10b [K01357]
  WNT10A (108518480): protein Wnt-10a [K01357]
  WNT11 (108527394): protein Wnt-11 isoform X1 [K01384]
  WNT16 (108518499): protein Wnt-16 isoform X1 [K01558]
  FZD7 (108537219): frizzled-7 [K02432]
  108525869: LOW QUALITY PROTEIN: frizzled-7-like [K02432]
  FZD1 (108544288): frizzled-1 [K02432]
  FZD2 (108532224): LOW QUALITY PROTEIN: frizzled-2 [K02235]
  FZD3 (108537384): frizzled-3 isoform X1 [K02329]
  FZD4 (108514575): frizzled-4 isoform X1 [K02354]
  108525086: frizzled-8 [K02375]
  FZD5 (108540357): frizzled-5 [K02375]
  FZD6 (108537599): frizzled-6 [K02376]
  FZD10 (108526709): frizzled-10 [K02842]
  FZD9 (108518894): frizzled-9 [K02842]
  DVL2 (108514297): LOW QUALITY PROTEIN: segment polarity protein dishevelled homolog DVL-2 [K02353]
  108522287: segment polarity protein dishevelled [K02353]
  DVL3 (108524838): segment polarity protein dishevelled homolog DVL-3 isoform X1 [K02353]
  GSK3B (108541757): glycogen synthase kinase-3 beta isoform X1 [K03083; EC 2.7.11.26]
  AXIN1 (108521119): axin-1 isoform X1 [K02157]
  AXIN2 (108517751): axin-2 isoform X1 [K04385]
  APC (108540305): LOW QUALITY PROTEIN: adenomatous polyposis coli protein [K02085]
  APC2 (108530233): LOW QUALITY PROTEIN: adenomatous polyposis coli protein 2 [K02085]
  CTNNB1 (108542618): catenin beta-1 isoform X1 [K02105]
  TCF7 (108529562): LOW QUALITY PROTEIN: transcription factor 7 [K02620]
  TCF7L1 (108542809): transcription factor 7-like 1 [K04490]
  TCF7L2 (108542456): transcription factor 7-like 2 isoform X1 [K04491]
  LEF1 (108515891): lymphoid enhancer-binding factor 1 isoform X1 [K04492]

Compounds on the reference map, across all species:
Cholesterol

Name of this pathway: Basal cell carcinoma - Rhinopithecus bieti (black snub-nosed monkey)
KEGG pathway rbb05217
Class: Human Diseases > Cancer: specific types

Cancer of the skin is the most common cancer in Caucasians and basal cell carcinomas (BCC) account for 90% of all skin cancers. The vast majority of BCC cases are sporadic, though there is a rare familial syndrome basal cell nevus syndrome (BCNS, or Gorlin syndrome) that predisposes to development of BCC. In addition, there is strong epidemiological and genetic evidence that demonstrates UV exposure as a risk factor of prime importance. The development of basal cell carcinoma is associated with constitutive activation of sonic hedgehog signaling. The mutations in SMOH, PTCH1, and SHH in BCCs result in continuous activation of target genes. At a cellular level, sonic hedgehog signaling promotes cell proliferation. Mutations in TP53 are also found with high frequency (>50%) in sporadic BCC.

Related pathways:
  Cell cycle; p53 signaling pathway; Wnt signaling pathway; Hedgehog signaling pathway; TGF-beta signaling pathway
